aerobic respiration I (cytochrome c)

Organism: Linum usitatissimum
Source: FlaxCyc enzyme list, placed on PMN pathways by enzyme name (computationally predicted pathway/genome database)

Identifier: PWY-3781
Pathway class: Aerobic Respiration; Electron Transfer Chains
Evidence in the reference record: computational

Summary (from the reference record of this pathway):
NADH and FADH2 are formed in the glycolytic and TCA cycles. Each of these energy-rich molecules has a pair of electrons with high transfer potential. The free energy liberated during transfer of those electrons can be used for synthesizing ATP. This electron transfer is performed by a series of four large electron carriers complexes also known as complex I-IV (electron transport chain or respiratory chain), present in the inner mitochondrial membrane. These complexes facilitate the passage of electrons from lower to higher redox potentials. Of those complexes, complex I and II are involved in the oxidation of NADH and FADH2. The flow of electrons resulting from this oxidation causes protons to be pumped from the matrix side to the intermembrane space. This flow generates a proton-motive force composed of a pH gradient and a membrane potential. Those protons flow back into the matrix through various routes. Particularly, protons flow back through the ATP-synthesizing complex embedded in the mitochondrial membrane leading to the synthesis of ATP. Aerobic respiration combines the transport of electrons resulting from the oxidation of NADH and FADH2, paralleled with the creation of a proton gradient and accompanying membrane potential, leading to the synthesis of ATP.

Reaction steps:
1. 5 H+ [in] + NADH [in] + a ubiquinone <=> 4 H+ [out] + NAD+ [in] + a ubiquinol (EC 7.1.1.2; NADH-DEHYDROG-A-RXN; location: inner membrane (sensu Gram-negative Bacteria))
   enzyme: NADH:ubiquinone oxidoreductase (H+-transporting), encoded by LUS10040456.G, LUS10024267.G, LUS10014951.G, LUS10000183.G, LUS10030358.G, LUS10042351.G, LUS10039296.G, LUS10039485.G, LUS10034424.G, LUS10018762.G, LUS10034146.G, LUS10009665.G, LUS10011547.G, LUS10019261.G, LUS10019137.G, LUS10026317.G, LUS10007886.G, LUS10004865.G, LUS10024851.G, LUS10039506.G, LUS10024964.G, LUS10014727.G, LUS10020363.G, LUS10028321.G, LUS10027539.G, LUS10038391.G, LUS10002721.G, LUS10004838.G, LUS10031013.G, LUS10009539.G, LUS10022859.G, LUS10022943.G, LUS10009864.G, LUS10015807.G, LUS10015808.G, LUS10015785.G, LUS10021691.G, LUS10023571.G, LUS10041768.G, LUS10031932.G, LUS10032155.G, LUS10032156.G, LUS10032157.G, LUS10031847.G, LUS10000459.G, LUS10000460.G, LUS10031845.G, LUS10008661.G, LUS10036250.G, LUS10010288.G, LUS10035094.G, LUS10035237.G, LUS10019554.G, LUS10001959.G, LUS10035034.G, LUS10023693.G, LUS10035411.G, LUS10014530.G, LUS10036999.G, LUS10037020.G, LUS10015033.G, LUS10011305.G, LUS10039057.G, LUS10020624.G, LUS10038803.G, LUS10038835.G, LUS10039505.G, LUS10009720.G, LUS10031278.G, LUS10026163.G, LUS10027603.G, LUS10026172.G, LUS10009027.G
   enzyme: NADH:ubiquinone oxidoreductase, encoded by LUS10002599.G, LUS10002601.G, LUS10020087.G, LUS10020091.G, LUS10039768.G, LUS10040657.G, LUS10018248.G, LUS10018249.G, LUS10038322.G, LUS10018540.G, LUS10018541.G, LUS10032131.G, LUS10011259.G, LUS10036185.G, LUS10018427.G, LUS10006731.G, LUS10006737.G, LUS10014555.G, LUS10039769.G, LUS10013339.G
2. a ubiquinol + 2 oxidized c-type cytochrome [out] => 2 H+ [out] + a ubiquinone + 2 reduced c-type cytochrome [out] (EC 7.1.1.8; 1.10.2.2-RXN)
   enzyme: ubiquinol-cytochrome C oxidoreductase, encoded by LUS10022328.G, LUS10022327.G, LUS10004937.G, LUS10004938.G, LUS10004939.G, LUS10040886.G, LUS10040885.G, LUS10041577.G, LUS10041579.G
3. dioxygen [in] + 8 H+ [in] + 4 reduced c-type cytochrome [out] => 4 H+ [out] + 2 H2O [in] + 4 oxidized c-type cytochrome [out] (EC 7.1.1.9; CYTOCHROME-C-OXIDASE-RXN)
   enzyme: cytochrome c oxidase, encoded by LUS10029138.G, LUS10040504.G, LUS10037063.G, LUS10037193.G, LUS10040171.G, LUS10036375.G, LUS10036420.G, LUS10036421.G, LUS10036422.G, LUS10037194.G, LUS10036596.G, LUS10037229.G, LUS10004987.G, LUS10037362.G, LUS10006123.G, LUS10037387.G, LUS10005987.G, LUS10014950.G, LUS10014956.G, LUS10024376.G, LUS10014211.G, LUS10014212.G, LUS10024381.G, LUS10003382.G, LUS10003383.G, LUS10008967.G, LUS10030225.G, LUS10030249.G, LUS10001617.G, LUS10002070.G, LUS10004197.G, LUS10004002.G, LUS10005294.G, LUS10042198.G, LUS10039355.G, LUS10042161.G, LUS10039388.G, LUS10024199.G, LUS10042207.G, LUS10024220.G, LUS10024222.G, LUS10010146.G, LUS10034408.G, LUS10034497.G, LUS10010473.G, LUS10042368.G, LUS10000110.G, LUS10010169.G, LUS10010183.G, LUS10004663.G, LUS10001557.G, LUS10001558.G, LUS10007476.G, LUS10033946.G, LUS10026460.G, LUS10033982.G, LUS10034022.G, LUS10026778.G, LUS10001168.G, LUS10026811.G, LUS10014452.G, LUS10012206.G, LUS10013405.G, LUS10033026.G, LUS10019689.G, LUS10028907.G, LUS10019731.G, LUS10030787.G, LUS10019735.G, LUS10028953.G, LUS10030908.G, LUS10008483.G, LUS10028836.G, LUS10029344.G, LUS10028837.G, LUS10029401.G, LUS10029436.G, LUS10009637.G, LUS10025745.G, LUS10017386.G, LUS10017387.G, LUS10017583.G, LUS10025915.G, LUS10004253.G, LUS10011562.G, LUS10011563.G, LUS10017350.G, LUS10030418.G, LUS10030549.G, LUS10031423.G, LUS10020652.G, LUS10020743.G, LUS10020764.G, LUS10020918.G, LUS10030415.G, LUS10030581.G, LUS10020081.G, LUS10031424.G, LUS10031430.G, LUS10031504.G, LUS10021229.G, LUS10021232.G, LUS10019213.G, LUS10035917.G, LUS10036029.G, LUS10036071.G, LUS10019278.G, LUS10019350.G, LUS10021355.G, LUS10006517.G, LUS10010688.G, LUS10019079.G, LUS10019098.G, LUS10009269.G, LUS10009290.G, LUS10004052.G, LUS10020138.G, LUS10010551.G, LUS10022629.G, LUS10014049.G, LUS10022701.G, LUS10022703.G, LUS10012796.G, LUS10014113.G, LUS10034889.G, LUS10000230.G, LUS10014026.G, LUS10014027.G, LUS10026937.G, LUS10027836.G, LUS10026886.G, LUS10022656.G, LUS10022702.G, LUS10033457.G, LUS10001483.G, LUS10033544.G, LUS10000274.G, LUS10003508.G, LUS10015225.G, LUS10015256.G, LUS10004892.G, LUS10005637.G, LUS10005638.G, LUS10005643.G, LUS10033685.G, LUS10015308.G, LUS10033713.G, LUS10000020.G, LUS10000596.G, LUS10000597.G, LUS10002552.G, LUS10002553.G, LUS10002561.G, LUS10007806.G, LUS10025273.G, LUS10025277.G, LUS10024876.G, LUS10007682.G, LUS10007683.G, LUS10007684.G, LUS10012514.G, LUS10007685.G, LUS10024936.G, LUS10040779.G, LUS10014707.G, LUS10015912.G, LUS10014746.G, LUS10040577.G, LUS10007772.G, LUS10040634.G, LUS10040648.G, LUS10040680.G, LUS10040776.G, LUS10017243.G, LUS10017298.G, LUS10000706.G, LUS10028323.G, LUS10018223.G, LUS10008857.G, LUS10028413.G, LUS10018265.G, LUS10038396.G, LUS10038400.G, LUS10038431.G, LUS10027389.G, LUS10018278.G, LUS10027408.G, LUS10012971.G, LUS10027455.G, LUS10038187.G, LUS10002512.G, LUS10027534.G, LUS10027562.G, LUS10007341.G, LUS10016511.G, LUS10016509.G, LUS10025490.G, LUS10000119.G, LUS10001852.G, LUS10001853.G, LUS10025624.G, LUS10032688.G, LUS10040917.G, LUS10030932.G, LUS10031028.G, LUS10025488.G, LUS10002024.G, LUS10006599.G, LUS10006628.G, LUS10004544.G, LUS10041326.G, LUS10041327.G, LUS10011341.G, LUS10027365.G, LUS10008618.G, LUS10009204.G, LUS10037505.G, LUS10040997.G, LUS10027311.G, LUS10041097.G, LUS10016943.G, LUS10037799.G, LUS10005207.G, LUS10029793.G, LUS10017082.G, LUS10029853.G, LUS10029888.G, LUS10015584.G, LUS10000073.G, LUS10030036.G, LUS10003806.G, LUS10008637.G, LUS10010385.G, LUS10009813.G, LUS10022890.G, LUS10029884.G, LUS10015718.G, LUS10022974.G, LUS10009702.G, LUS10025047.G, LUS10032531.G, LUS10018492.G, LUS10032904.G, LUS10032922.G, LUS10022090.G, LUS10022094.G, LUS10022124.G, LUS10043208.G, LUS10021649.G, LUS10041770.G, LUS10015414.G, LUS10018543.G, LUS10032363.G, LUS10008570.G, LUS10031989.G, LUS10031994.G, LUS10013540.G, LUS10041867.G, LUS10013578.G, LUS10032091.G, LUS10000117.G, LUS10031661.G, LUS10035815.G, LUS10035587.G, LUS10035619.G, LUS10035788.G, LUS10023251.G, LUS10002054.G, LUS10011900.G, LUS10006073.G, LUS10016387.G, LUS10016425.G, LUS10000043.G, LUS10010320.G, LUS10003324.G, LUS10003325.G, LUS10005741.G, LUS10028074.G, LUS10008136.G, LUS10010591.G, LUS10035156.G, LUS10003133.G, LUS10004081.G, LUS10004084.G, LUS10003790.G, LUS10014009.G, LUS10028082.G, LUS10000213.G, LUS10006589.G, LUS10028106.G, LUS10035157.G, LUS10035164.G, LUS10013991.G, LUS10023710.G, LUS10001220.G, LUS10001225.G, LUS10006175.G, LUS10023135.G, LUS10023592.G, LUS10034715.G, LUS10024971.G, LUS10025009.G, LUS10002903.G, LUS10012873.G, LUS10001444.G, LUS10001445.G, LUS10006174.G, LUS10012897.G, LUS10034948.G, LUS10003857.G, LUS10010998.G, LUS10015874.G, LUS10015898.G, LUS10017446.G, LUS10010818.G, LUS10014594.G, LUS10008433.G, LUS10005064.G, LUS10036736.G, LUS10010853.G, LUS10036921.G, LUS10004303.G, LUS10004304.G, LUS10006743.G, LUS10016772.G, LUS10016773.G, LUS10038138.G, LUS10019864.G, LUS10014653.G, LUS10042924.G, LUS10015182.G, LUS10001230.G, LUS10013149.G, LUS10013176.G, LUS10009437.G, LUS10019797.G, LUS10022353.G, LUS10009487.G, LUS10022368.G, LUS10019891.G, LUS10022469.G, LUS10026641.G, LUS10026650.G, LUS10002288.G, LUS10028593.G, LUS10028647.G, LUS10011323.G, LUS10018978.G, LUS10009913.G, LUS10003422.G, LUS10014279.G, LUS10014298.G, LUS10014828.G, LUS10009070.G, LUS10038839.G, LUS10038741.G, LUS10020588.G, LUS10010901.G, LUS10010902.G, LUS10010908.G, LUS10010909.G, LUS10030053.G, LUS10039117.G, LUS10030124.G, LUS10030125.G, LUS10021068.G, LUS10006815.G, LUS10021069.G, LUS10039703.G, LUS10033775.G, LUS10025420.G, LUS10033858.G, LUS10031134.G, LUS10003233.G, LUS10017032.G, LUS10025982.G, LUS10013341.G, LUS10026006.G, LUS10013389.G, LUS10011494.G, LUS10013319.G, LUS10039974.G, LUS10027008.G, LUS10004373.G, LUS10008825.G
4. a ubiquinone + succinate [in] => a ubiquinol + fumarate [in] (EC 1.3.5.1; SUCCINATE-DEHYDROGENASE-UBIQUINONE-RXN; location: inner membrane (sensu Gram-negative Bacteria))
   enzyme: succinate:quinone oxidoreductase, encoded by LUS10042141.G, LUS10008448.G, LUS10013373.G

Genes (490): LUS10040456.G, LUS10024267.G, LUS10014951.G, LUS10000183.G, LUS10030358.G, LUS10042351.G, LUS10039296.G, LUS10039485.G, LUS10034424.G, LUS10018762.G, LUS10034146.G, LUS10002599.G, LUS10002601.G, LUS10009665.G, LUS10011547.G, LUS10020087.G, LUS10020091.G, LUS10019261.G, LUS10019137.G, LUS10026317.G, LUS10007886.G, LUS10004865.G, LUS10039768.G, LUS10024851.G, LUS10039506.G, LUS10040657.G, LUS10024964.G, LUS10014727.G, LUS10020363.G, LUS10028321.G, LUS10018248.G, LUS10018249.G, LUS10038322.G, LUS10027539.G, LUS10038391.G, LUS10002721.G, LUS10004838.G, LUS10031013.G, LUS10009539.G, LUS10022859.G, LUS10022943.G, LUS10009864.G, LUS10015807.G, LUS10015808.G, LUS10015785.G, LUS10021691.G, LUS10018540.G, LUS10018541.G, LUS10023571.G, LUS10041768.G, LUS10031932.G, LUS10032131.G, LUS10032155.G, LUS10032156.G, LUS10032157.G, LUS10011259.G, LUS10031847.G, LUS10000459.G, LUS10000460.G, LUS10031845.G, LUS10008661.G, LUS10036185.G, LUS10036250.G, LUS10010288.G, LUS10018427.G, LUS10035094.G, LUS10035237.G, LUS10019554.G, LUS10001959.G, LUS10035034.G, LUS10023693.G, LUS10035411.G, LUS10006731.G, LUS10006737.G, LUS10014530.G, LUS10014555.G, LUS10036999.G, LUS10037020.G, LUS10015033.G, LUS10011305.G, LUS10039057.G, LUS10020624.G, LUS10038803.G, LUS10038835.G, LUS10039769.G, LUS10039505.G, LUS10009720.G, LUS10031278.G, LUS10026163.G, LUS10013339.G, LUS10027603.G, LUS10026172.G, LUS10009027.G, LUS10022328.G, LUS10022327.G, LUS10004937.G, LUS10004938.G, LUS10004939.G, LUS10040886.G, LUS10040885.G, LUS10041577.G, LUS10041579.G, LUS10029138.G, LUS10040504.G, LUS10037063.G, LUS10037193.G, LUS10040171.G, LUS10036375.G, LUS10036420.G, LUS10036421.G, LUS10036422.G, LUS10037194.G, LUS10036596.G, LUS10037229.G, LUS10004987.G, LUS10037362.G, LUS10006123.G, LUS10037387.G, LUS10005987.G, LUS10014950.G, LUS10014956.G, LUS10024376.G, LUS10014211.G, LUS10014212.G, LUS10024381.G, LUS10003382.G, LUS10003383.G, LUS10008967.G, LUS10030225.G, LUS10030249.G, LUS10001617.G, LUS10002070.G, LUS10004197.G, LUS10004002.G, LUS10005294.G, LUS10042198.G, LUS10039355.G, LUS10042161.G, LUS10039388.G, LUS10024199.G, LUS10042207.G, LUS10024220.G, LUS10024222.G, LUS10010146.G, LUS10034408.G, LUS10034497.G, LUS10010473.G, LUS10042368.G, LUS10000110.G, LUS10010169.G, LUS10010183.G, LUS10004663.G, LUS10001557.G, LUS10001558.G, LUS10007476.G, LUS10033946.G, LUS10026460.G, LUS10033982.G, LUS10034022.G, LUS10026778.G, LUS10001168.G, LUS10026811.G, LUS10014452.G, LUS10012206.G, LUS10013405.G, LUS10033026.G, LUS10019689.G, LUS10028907.G, LUS10019731.G, LUS10030787.G, LUS10019735.G, LUS10028953.G, LUS10030908.G, LUS10008483.G, LUS10028836.G, LUS10029344.G, LUS10028837.G, LUS10029401.G, LUS10029436.G, LUS10009637.G, LUS10025745.G, LUS10017386.G, LUS10017387.G, LUS10017583.G, LUS10025915.G, LUS10004253.G, LUS10011562.G, LUS10011563.G, LUS10017350.G, LUS10030418.G, LUS10030549.G, LUS10031423.G, LUS10020652.G, LUS10020743.G, LUS10020764.G, LUS10020918.G, LUS10030415.G, LUS10030581.G, LUS10020081.G, LUS10031424.G, LUS10031430.G, LUS10031504.G, LUS10021229.G, LUS10021232.G, LUS10019213.G, LUS10035917.G, LUS10036029.G, LUS10036071.G, LUS10019278.G, LUS10019350.G, LUS10021355.G, LUS10006517.G, LUS10010688.G, LUS10019079.G, LUS10019098.G, LUS10009269.G, LUS10009290.G, LUS10004052.G, LUS10020138.G, LUS10010551.G, LUS10022629.G, LUS10014049.G, LUS10022701.G, LUS10022703.G, LUS10012796.G, LUS10014113.G, LUS10034889.G, LUS10000230.G, LUS10014026.G, LUS10014027.G, LUS10026937.G, LUS10027836.G, LUS10026886.G, LUS10022656.G, LUS10022702.G, LUS10033457.G, LUS10001483.G, LUS10033544.G, LUS10000274.G, LUS10003508.G, LUS10015225.G, LUS10015256.G, LUS10004892.G, LUS10005637.G, LUS10005638.G, LUS10005643.G, LUS10033685.G, LUS10015308.G, LUS10033713.G, LUS10000020.G, LUS10000596.G, LUS10000597.G, LUS10002552.G, LUS10002553.G, LUS10002561.G, LUS10007806.G, LUS10025273.G, LUS10025277.G, LUS10024876.G, LUS10007682.G, LUS10007683.G, LUS10007684.G, LUS10012514.G, LUS10007685.G, LUS10024936.G, LUS10040779.G, LUS10014707.G, LUS10015912.G, LUS10014746.G, LUS10040577.G, LUS10007772.G, LUS10040634.G, LUS10040648.G, LUS10040680.G, LUS10040776.G, LUS10017243.G, LUS10017298.G, LUS10000706.G, LUS10028323.G, LUS10018223.G, LUS10008857.G, LUS10028413.G, LUS10018265.G, LUS10038396.G, LUS10038400.G, LUS10038431.G, LUS10027389.G, LUS10018278.G, LUS10027408.G, LUS10012971.G, LUS10027455.G, LUS10038187.G, LUS10002512.G, LUS10027534.G, LUS10027562.G, LUS10007341.G, LUS10016511.G, LUS10016509.G, LUS10025490.G, LUS10000119.G, LUS10001852.G, LUS10001853.G, LUS10025624.G, LUS10032688.G, LUS10040917.G, LUS10030932.G, LUS10031028.G, LUS10025488.G, LUS10002024.G, LUS10006599.G, LUS10006628.G, LUS10004544.G, LUS10041326.G, LUS10041327.G, LUS10011341.G, LUS10027365.G, LUS10008618.G, LUS10009204.G, LUS10037505.G, LUS10040997.G, LUS10027311.G, LUS10041097.G, LUS10016943.G, LUS10037799.G, LUS10005207.G, LUS10029793.G, LUS10017082.G, LUS10029853.G, LUS10029888.G, LUS10015584.G, LUS10000073.G, LUS10030036.G, LUS10003806.G, LUS10008637.G, LUS10010385.G, LUS10009813.G, LUS10022890.G, LUS10029884.G, LUS10015718.G, LUS10022974.G, LUS10009702.G, LUS10025047.G, LUS10032531.G, LUS10018492.G, LUS10032904.G, LUS10032922.G, LUS10022090.G, LUS10022094.G, LUS10022124.G, LUS10043208.G, LUS10021649.G, LUS10041770.G, LUS10015414.G, LUS10018543.G, LUS10032363.G, LUS10008570.G, LUS10031989.G, LUS10031994.G, LUS10013540.G, LUS10041867.G, LUS10013578.G, LUS10032091.G, LUS10000117.G, LUS10031661.G, LUS10035815.G, LUS10035587.G, LUS10035619.G, LUS10035788.G, LUS10023251.G, LUS10002054.G, LUS10011900.G, LUS10006073.G, LUS10016387.G, LUS10016425.G, LUS10000043.G, LUS10010320.G, LUS10003324.G, LUS10003325.G, LUS10005741.G, LUS10028074.G, LUS10008136.G, LUS10010591.G, LUS10035156.G, LUS10003133.G, LUS10004081.G, LUS10004084.G, LUS10003790.G, LUS10014009.G, LUS10028082.G, LUS10000213.G, LUS10006589.G, LUS10028106.G, LUS10035157.G, LUS10035164.G, LUS10013991.G, LUS10023710.G, LUS10001220.G, LUS10001225.G, LUS10006175.G, LUS10023135.G, LUS10023592.G, LUS10034715.G, LUS10024971.G, LUS10025009.G, LUS10002903.G, LUS10012873.G, LUS10001444.G, LUS10001445.G, LUS10006174.G, LUS10012897.G, LUS10034948.G, LUS10003857.G, LUS10010998.G, LUS10015874.G, LUS10015898.G, LUS10017446.G, LUS10010818.G, LUS10014594.G, LUS10008433.G, LUS10005064.G, LUS10036736.G, LUS10010853.G, LUS10036921.G, LUS10004303.G, LUS10004304.G, LUS10006743.G, LUS10016772.G, LUS10016773.G, LUS10038138.G, LUS10019864.G, LUS10014653.G, LUS10042924.G, LUS10015182.G, LUS10001230.G, LUS10013149.G, LUS10013176.G, LUS10009437.G, LUS10019797.G, LUS10022353.G, LUS10009487.G, LUS10022368.G, LUS10019891.G, LUS10022469.G, LUS10026641.G, LUS10026650.G, LUS10002288.G, LUS10028593.G, LUS10028647.G, LUS10011323.G, LUS10018978.G, LUS10009913.G, LUS10003422.G, LUS10014279.G, LUS10014298.G, LUS10014828.G, LUS10009070.G, LUS10038839.G, LUS10038741.G, LUS10020588.G, LUS10010901.G, LUS10010902.G, LUS10010908.G, LUS10010909.G, LUS10030053.G, LUS10039117.G, LUS10030124.G, LUS10030125.G, LUS10021068.G, LUS10006815.G, LUS10021069.G, LUS10039703.G, LUS10033775.G, LUS10025420.G, LUS10033858.G, LUS10031134.G, LUS10003233.G, LUS10017032.G, LUS10025982.G, LUS10013341.G, LUS10026006.G, LUS10013389.G, LUS10011494.G, LUS10013319.G, LUS10039974.G, LUS10027008.G, LUS10004373.G, LUS10008825.G, LUS10042141.G, LUS10008448.G, LUS10013373.G
